Organism: Bifiguratus adelaidae. Proteins placed by automatic annotation (unreviewed entries).

Member: succinate-semialdehyde dehydrogenase (NAD(+)) (EC 1.2.1.24); succinate-semialdehyde dehydrogenase [NAD(P)(+)] (EC 1.2.1.16); succinate-semialdehyde dehydrogenase (NADP(+)) (EC 1.2.1.79). Genes: BZG36_02110 (A0A261Y303)
  succinate semialdehyde + NAD(+) + H2O = succinate + NADH + 2 H(+) [RHEA:13217]
  succinate semialdehyde + NADP(+) + H2O = succinate + NADPH + 2 H(+) [RHEA:13213]

Pathway: 4-aminobutanoate degradation (amino-acid degradation) in Bifiguratus adelaidae.
